Organism: Mus musculus (translated from human by orthology)
Evidence: text mining, prediction, high-throughput screens or automatic expansion of pathway diagrams; not curated as such by hand

Text-mined or predicted regulation:
1. Elf2 (ETS-related transcription factor Elf-2) induces transcription of [this gene product] [ExTRI; PMID 11157678]
2. Gata4 (Transcription factor GATA-4) induces transcription of [this gene product] [ExTRI; PMID 18439490]
3. Klf11 (Krueppel-like factor 11) induces transcription of [this gene product] [GEREDB; PMID 17114344]
4. Rarg (Retinoic acid receptor gamma) induces transcription of [this gene product] [ExTRI, GEREDB; PMID 18439490]
5. Runx1 induces transcription of [this gene product] [ExTRI; PMID 18439490]
6. Transcription factors without a cited paper, each regulates transcription of [this gene product]: Ctcf, Fos, Foxa1, Hnf4a, Sox2, Stat1, Znf263 [PAZAR, DoRothEA confidence D]; Egr1 [JASPAR, PAZAR, DoRothEA confidence C]; Hhex [ReMap, DoRothEA confidence D]

Target: Tie1
Identifier: Q06806
Protein name: Tyrosine-protein kinase receptor Tie-1